Organism: Brevibacillus laterosporus. Proteins placed by automatic annotation (unreviewed entries).

Other members. Genes: shc (EEL30_14945, A0A502IQ74)

Pathway: hopanoid biosynthesis (secondary metabolite biosynthesis) in Brevibacillus laterosporus.
